Protein modification > phosphorylation > CAMK protein kinase superfamily > protein kinase (CCaMK)
Populus trichocarpa, MapMan bin assignment (PLAZA 5.0)

Identifier: 18.4.5.8
Parent bin: Protein modification > phosphorylation > CAMK protein kinase superfamily

Genes assigned to this bin (2):
- LOC18102794 (calcium and calcium/calmodulin-dependent serine/threonine-protein kinase)
- Potri.008G011541
